# Biotin metabolism - Lacinutrix sp. Bg11-31
KEGG pathway laci00780
Organism: Lacinutrix sp. Bg11-31 (Prokaryotes > Bacteria > Bacteroidota > Lacinutrix)
Projected from a reference pathway through KEGG orthologs, so not all of it need apply to this organism.
Class: Metabolism > Metabolism of cofactors and vitamins

Biotin (vitamin H or vitamin B7) is the essential cofactor of biotin-dependent carboxylases, such as pyruvate carboxylase and acetyl-CoA carboxylase. Mammals cannot synthesize biotin, while in bacteria, fungi, and plants it is synthesized from pimelate thioester through different pathways. In E. coli and many organisms, pimelate thioester is derived from malonyl-ACP. The pathway starts with the methylation to malonyl-ACP methyl ester, followed by the fatty acid chain elongation cycle to form pimeloyl-ACP methyl ester, which is then demethylated to form pimeloyl-ACP. Pimeloyl-ACP is converted to biotin through the final four steps in the biotin bicyclic ring assembly, which are conserved among biotin-producing organisms. In B. subtilis, biotin is derived from pimeloyl-ACP formed by oxidative cleavage of long-chain acyl-ACPs. Some bacteria synthesize biotin from pimeloyl-CoA derived from pimelate. Biotin is covalently attached to biotin-dependent carboxylase by biotin protein ligase, also known as holocarboxylase synthase in mammals, to form an active holocarboxylase. After degradation of the biotinylated carboxylase into biocytin, it is further degraded by biotinidase to release free biotin, which is recycled in holocarboxylase synthesis. Biotin is catabolized by beta-oxidation of the valeric acid side chain or oxidation of sulfur in the heterocyclic ring.

Pimeloyl-ACP biosynthesis, BioC-BioH pathway, malonyl-ACP => pimeloyl-ACP (module M00572, partly present):
1. Malonyl-[acyl-carrier protein] => Malonyl-[acp] methyl ester. Reaction R09543. No gene is listed for this step.
2. Malonyl-[acp] methyl ester => 3-Ketoglutaryl-[acp] methyl ester. Malonyl-[acp] methyl ester + Malonyl-[acyl-carrier protein] <=> 3-Ketoglutaryl-[acp] methyl ester + CO2 + Acyl-carrier protein (R10115, EC 2.3.1.179, 2.3.1.41). Catalysed by 3-oxoacyl-[acyl-carrier-protein] synthase I: CW733_13210; 3-oxoacyl-[acyl-carrier-protein] synthase II: fabF (CW733_12440).
3. 3-Ketoglutaryl-[acp] methyl ester => 3-Hydroxyglutaryl-[acp] methyl ester. 3-Ketoglutaryl-[acp] methyl ester + NADPH + H+ <=> 3-Hydroxyglutaryl-[acp] methyl ester + NADP+ (R10116, EC 1.1.1.100). Catalysed by 3-oxoacyl-[acyl-carrier protein] reductase: CW733_00125, fabG (CW733_04070), CW733_05290, CW733_09585.
4. 3-Hydroxyglutaryl-[acp] methyl ester => Enoylglutaryl-[acp] methyl ester. 3-Hydroxyglutaryl-[acp] methyl ester <=> Enoylglutaryl-[acp] methyl ester + H2O (R10117, EC 4.2.1.59). Catalysed by 3-hydroxyacyl-[acyl-carrier-protein] dehydratase: CW733_13205.
5. Enoylglutaryl-[acp] methyl ester => Glutaryl-[acp] methyl ester. Enoylglutaryl-[acp] methyl ester + NADPH + H+ <=> Glutaryl-[acp] methyl ester + NADP+ (R10118, EC 1.3.1.10). Catalysed by enoyl-[acyl-carrier protein] reductase I: CW733_07125.
6. Glutaryl-[acp] methyl ester => 3-Ketopimeloyl-[acp] methyl ester. Glutaryl-[acp] methyl ester + Malonyl-[acyl-carrier protein] <=> 3-Ketopimeloyl-[acp] methyl ester + CO2 + Acyl-carrier protein (R10119, EC 2.3.1.179, 2.3.1.41). Catalysed by 3-oxoacyl-[acyl-carrier-protein] synthase I: CW733_13210; 3-oxoacyl-[acyl-carrier-protein] synthase II: fabF.
7. 3-Ketopimeloyl-[acp] methyl ester => 3-Hydroxypimeloyl-[acp] methyl ester. 3-Ketopimeloyl-[acp] methyl ester + NADPH + H+ <=> 3-Hydroxypimeloyl-[acp] methyl ester + NADP+ (R10120, EC 1.1.1.100). Catalysed by 3-oxoacyl-[acyl-carrier protein] reductase: CW733_00125, fabG, CW733_05290, CW733_09585.
8. 3-Hydroxypimeloyl-[acp] methyl ester => Enoylpimeloyl-[acp] methyl ester. 3-Hydroxypimeloyl-[acp] methyl ester <=> Enoylpimeloyl-[acp] methyl ester + H2O (R10121, EC 4.2.1.59). Catalysed by 3-hydroxyacyl-[acyl-carrier-protein] dehydratase: CW733_13205.
9. Enoylpimeloyl-[acp] methyl ester => Pimeloyl-[acyl-carrier protein] methyl ester. Enoylpimeloyl-[acp] methyl ester + NADPH + H+ <=> Pimeloyl-[acyl-carrier protein] methyl ester + NADP+ (R10122, EC 1.3.1.10). Catalysed by enoyl-[acyl-carrier protein] reductase I: CW733_07125.
10. Pimeloyl-[acyl-carrier protein] methyl ester => Pimeloyl-[acyl-carrier protein]. Reaction R09725. No gene is listed for this step.

Further reactions:
- Biotin => Biotinyl-5'-AMP. ATP + Biotin <=> Diphosphate + Biotinyl-5'-AMP (R01074, EC 6.3.4.15). Catalysed by BirA family transcriptional regulator, biotin operon repressor / biotin---[acetyl-CoA-carboxylase] ligase: CW733_08390.
- Biotinyl-5'-AMP => Holo-[carboxylase]. Biotinyl-5'-AMP + Apo-[carboxylase] <=> AMP + Holo-[carboxylase] (R05145, EC 6.3.4.15). Catalysed by BirA family transcriptional regulator, biotin operon repressor / biotin---[acetyl-CoA-carboxylase] ligase: CW733_08390.
